# Vitamin B6 metabolism - Lolium rigidum (rigid ryegrass)
KEGG pathway lrd00750
Organism: Lolium rigidum (rigid ryegrass) (Eukaryotes > Plants > Monocots > Grass family)
Projected from a reference pathway through KEGG orthologs, so not all of it need apply to this organism.
Class: Metabolism > Metabolism of cofactors and vitamins

Reactions
  2-Oxo-3-hydroxy-4-phosphobutanoate <=> O-Phospho-4-hydroxy-L-threonine. O-Phospho-4-hydroxy-L-threonine + 2-Oxoglutarate <=> 2-Oxo-3-hydroxy-4-phosphobutanoate + L-Glutamate (R05085, EC 2.6.1.52). Catalysed by phosphoserine aminotransferase: 124701473.
  Pyridoxine phosphate => Pyridoxal phosphate. Pyridoxine phosphate + Oxygen <=> Hydrogen peroxide + Pyridoxal phosphate (R00278, EC 1.4.3.5). Catalysed by pyridoxal 5'-phosphate synthase / NAD(P)H-hydrate epimerase: 124650146.
  D-Ribose 5-phosphate + D-Glyceraldehyde 3-phosphate + L-Glutamine => Pyridoxal phosphate. D-Ribose 5-phosphate + D-Glyceraldehyde 3-phosphate + L-Glutamine <=> Pyridoxal phosphate + L-Glutamate + 3 H2O + Orthophosphate (R10089, EC 4.3.3.6). Catalysed by pyridoxal 5'-phosphate synthase pdxS subunit: 124699080; pyridoxal 5'-phosphate synthase pdxT subunit: 124691371.
  Pyridoxine <=> Pyridoxal. Pyridoxine + NADP+ <=> Pyridoxal + NADPH + H+ (R01708, EC 1.1.1.65). Catalysed by pyridoxine 4-dehydrogenase: 124705988.
  Pyridoxal phosphate => Pyridoxal. Pyridoxal phosphate + H2O <=> Pyridoxal + Orthophosphate (R00173, EC 3.1.3.74). Catalysed by pyridoxal phosphate phosphatase PHOSPHO2: 124666711, 124666739, 124686883.
  Pyridoxine <=> Pyridoxal. Pyridoxine + Oxygen <=> Pyridoxal + Hydrogen peroxide (R01711, EC 1.4.3.5). Catalysed by pyridoxal 5'-phosphate synthase / NAD(P)H-hydrate epimerase: 124650146.
  Pyridoxine phosphate => Pyridoxine. Pyridoxine + Orthophosphate <=> Pyridoxine phosphate + H2O (R01911, EC 3.1.3.74). Catalysed by pyridoxal phosphate phosphatase PHOSPHO2: 124666711, 124666739, 124686883.
  Pyridoxamine phosphate => Pyridoxal phosphate. Pyridoxamine phosphate + H2O + Oxygen <=> Pyridoxal phosphate + Ammonia + Hydrogen peroxide (R00277, EC 1.4.3.5). Catalysed by pyridoxal 5'-phosphate synthase / NAD(P)H-hydrate epimerase: 124650146.
  Pyridoxamine <=> Pyridoxal. Pyridoxamine + H2O + Oxygen <=> Pyridoxal + Ammonia + Hydrogen peroxide (R01710, EC 1.4.3.5). Catalysed by pyridoxal 5'-phosphate synthase / NAD(P)H-hydrate epimerase: 124650146.
  Pyridoxamine phosphate => Pyridoxamine. Pyridoxamine + Orthophosphate <=> Pyridoxamine phosphate + H2O (R02494, EC 3.1.3.74). Catalysed by pyridoxal phosphate phosphatase PHOSPHO2: 124666711, 124666739, 124686883.

Modules complete in this genome
  Pyridoxal phosphate biosynthesis, R5P + glyceraldehyde-3P + glutamine => pyridoxal-P (M00916)
